A KEGG organism pathway
Organism: Paenibacillus larvae (Prokaryotes > Bacteria > Bacilli > Paenibacillus)
The steps and any description are KEGG's general ones. This genome's genes are matched to them by orthology.

Genes:
  ERIC2_c30560: putative mannosylglycerate hydrolase MngB [K01191; EC 3.2.1.24]
  ERIC2_c30580: glycoside hydrolase family 38 [K01191; EC 3.2.1.24]

The pathway described above: Other glycan degradation - Paenibacillus larvae
KEGG pathway plv00511
Class: Metabolism > Glycan biosynthesis and metabolism
